Organism: Erigeron canadensis
Source: MapMan bin assignment (PLAZA 5.0)

Genes assigned to this bin (1):
- ECA232G0572

MapMan bin: Nucleotide metabolism > pyrimidines > phosphotransfers > plastidial UMP kinase (PUMPKIN)
Identifier: 6.2.3.2
Parent bin: Nucleotide metabolism > pyrimidines > phosphotransfers
